MapMan bin: Solute transport > carrier-mediated transport > DMT superfamily > NST-TPT group > nucleotide sugar transporter (UUAT)
Species: Anthoceros agrestis
Database: MapMan bin assignment (PLAZA 5.0)
Identifier: 24.2.1.1.11
Parent bin: Solute transport > carrier-mediated transport > DMT superfamily > NST-TPT group

Genes assigned to this bin (2):
- AagrBONN_evm.TU.Sc2ySwM_362.2650
- AagrBONN_evm.TU.Sc2ySwM_340.66
